A KEGG organism pathway
Organism: Pseudolabrys taiwanensis (Prokaryotes > Bacteria > Alphaproteobacteria > Pseudolabrys)
Genes are placed on KEGG's reference pathway by orthology. The organism may not use every step.

[Reaction sequence 1]
Step 1: Phosphoenolpyruvate + D-Erythrose 4-phosphate => 2-Dehydro-3-deoxy-D-arabino-heptonate 7-phosphate. Phosphoenolpyruvate + D-Erythrose 4-phosphate + H2O <=> 2-Dehydro-3-deoxy-D-arabino-heptonate 7-phosphate + Orthophosphate (R01826, EC 2.5.1.54). Catalysed by 3-deoxy-7-phosphoheptulonate synthase: DW352_08945.
Step 2: 2-Dehydro-3-deoxy-D-arabino-heptonate 7-phosphate => 3-Dehydroquinate. 2-Dehydro-3-deoxy-D-arabino-heptonate 7-phosphate <=> 3-Dehydroquinate + Orthophosphate (R03083, EC 4.2.3.4). Catalysed by shikimate kinase / 3-dehydroquinate synthase: DW352_16675.
Step 3: 3-Dehydroquinate <=> 3-Dehydroshikimate. 3-Dehydroquinate <=> 3-Dehydroshikimate + H2O (R03084, EC 4.2.1.10). Catalysed by 3-dehydroquinate dehydratase II: aroQ (DW352_07860).
Step 4: 3-Dehydroshikimate <=> Shikimate. Shikimate + NADP+ <=> 3-Dehydroshikimate + NADPH + H+ (R02413, EC 1.1.1.25). Catalysed by shikimate dehydrogenase: DW352_12945.
Step 5: Shikimate => Shikimate 3-phosphate. ATP + Shikimate <=> ADP + Shikimate 3-phosphate (R02412, EC 2.7.1.71). Catalysed by shikimate kinase / 3-dehydroquinate synthase: DW352_16675.
Step 6: Shikimate 3-phosphate <=> 5-O-(1-Carboxyvinyl)-3-phosphoshikimate. Phosphoenolpyruvate + Shikimate 3-phosphate <=> Orthophosphate + 5-O-(1-Carboxyvinyl)-3-phosphoshikimate (R03460, EC 2.5.1.19). Catalysed by 3-phosphoshikimate 1-carboxyvinyltransferase: aroA (DW352_18580).
Step 7: 5-O-(1-Carboxyvinyl)-3-phosphoshikimate => Chorismate. 5-O-(1-Carboxyvinyl)-3-phosphoshikimate <=> Chorismate + Orthophosphate (R01714, EC 4.2.3.5). Catalysed by chorismate synthase: DW352_10915.

[Reaction sequence 2]
Step 1: Chorismate => Anthranilate. Chorismate + Ammonia <=> Anthranilate + Pyruvate + H2O (R00985, EC 4.1.3.27). Catalysed by anthranilate synthase component I: DW352_04610; anthranilate synthase component II: DW352_04600. Alternatively: Chorismate + L-Glutamine <=> Anthranilate + Pyruvate + L-Glutamate (R00986, EC 4.1.3.27). Catalysed by anthranilate synthase component I: DW352_04610; anthranilate synthase component II: DW352_04600.
Step 2: Anthranilate <=> N-(5-Phospho-D-ribosyl)anthranilate. N-(5-Phospho-D-ribosyl)anthranilate + Diphosphate <=> Anthranilate + 5-Phospho-alpha-D-ribose 1-diphosphate (R01073, EC 2.4.2.18). Catalysed by anthranilate phosphoribosyltransferase: trpD (DW352_04595).
Step 3: N-(5-Phospho-D-ribosyl)anthranilate <=> 1-(2-Carboxyphenylamino)-1-deoxy-D-ribulose 5-phosphate (R03509, EC 5.3.1.24). Catalysed by phosphoribosylanthranilate isomerase: DW352_18620.
Step 4: 1-(2-Carboxyphenylamino)-1-deoxy-D-ribulose 5-phosphate <=> Indoleglycerol phosphate. 1-(2-Carboxyphenylamino)-1-deoxy-D-ribulose 5-phosphate <=> Indoleglycerol phosphate + CO2 + H2O (R03508, EC 4.1.1.48). Catalysed by indole-3-glycerol phosphate synthase: DW352_04590.
Step 5: Indoleglycerol phosphate <=> L-Tryptophan. L-Serine + Indoleglycerol phosphate <=> L-Tryptophan + D-Glyceraldehyde 3-phosphate + H2O (R02722, EC 4.2.1.20). Catalysed by tryptophan synthase alpha chain: DW352_18630; tryptophan synthase beta chain: trpB (DW352_18625).

[Further reactions]
Prephenate => Phenylpyruvate. Prephenate <=> Phenylpyruvate + H2O + CO2 (R01373, EC 4.2.1.51). Catalysed by prephenate dehydratase: DW352_15965.
Phenylpyruvate <=> L-Phenylalanine. L-Phenylalanine + 2-Oxoglutarate <=> Phenylpyruvate + L-Glutamate (R00694, EC 2.6.1.1, 2.6.1.9). Catalysed by aspartate aminotransferase: DW352_23965; histidinol-phosphate aminotransferase: DW352_22465.
Prephenate <=> 3-(4-Hydroxyphenyl)pyruvate. Prephenate + NAD+ <=> 3-(4-Hydroxyphenyl)pyruvate + CO2 + NADH + H+ (R01728, EC 1.3.1.12). Catalysed by cyclohexadieny/prephenate dehydrogenase: DW352_22460.
3-(4-Hydroxyphenyl)pyruvate <=> L-Tyrosine. L-Tyrosine + 2-Oxoglutarate <=> 3-(4-Hydroxyphenyl)pyruvate + L-Glutamate (R00734, EC 2.6.1.1, 2.6.1.9). Catalysed by aspartate aminotransferase: DW352_23965; histidinol-phosphate aminotransferase: DW352_22465.
L-Arogenate => L-Tyrosine. L-Arogenate + NAD+ <=> L-Tyrosine + CO2 + NADH + H+ (R00732, EC 1.3.1.43). Catalysed by cyclohexadieny/prephenate dehydrogenase: DW352_22460.
L-Arogenate => L-Phenylalanine. L-Arogenate <=> L-Phenylalanine + H2O + CO2 (R00691, EC 4.2.1.51). Catalysed by prephenate dehydratase: DW352_15965.
Indoleglycerol phosphate <=> Indole. Indoleglycerol phosphate <=> Indole + D-Glyceraldehyde 3-phosphate (R02340, EC 4.2.1.20). Catalysed by tryptophan synthase alpha chain: DW352_18630; tryptophan synthase beta chain: trpB.
Indole => L-Tryptophan. L-Serine + Indole <=> L-Tryptophan + H2O (R00674, EC 4.2.1.20). Catalysed by tryptophan synthase alpha chain: DW352_18630; tryptophan synthase beta chain: trpB.

This pathway is Phenylalanine, tyrosine and tryptophan biosynthesis - Pseudolabrys taiwanensis.
KEGG pathway ptaw00400
Class: Metabolism > Amino acid metabolism

[Modules complete in this genome]
Shikimate pathway, phosphoenolpyruvate + erythrose-4P => chorismate (M00022)
Tryptophan biosynthesis, chorismate => tryptophan (M00023)
